GMP biosynthesis via salvage pathway in Palleronia abyssalis

Class: Purine metabolism. Proteins placed by automatic annotation (unreviewed entries).

Sub-pathway: GMP from guanine
Step 1 of 1: hypoxanthine phosphoribosyltransferase (EC 2.4.2.8); xanthine phosphoribosyltransferase (EC 2.4.2.22). Genes: gpt (PAA8504_00258, A0A2R8BQK8)
  GMP + diphosphate = guanine + 5-phospho-alpha-D-ribose 1-diphosphate [RHEA:25424]
  IMP + diphosphate = hypoxanthine + 5-phospho-alpha-D-ribose 1-diphosphate [RHEA:17973]
  XMP + diphosphate = xanthine + 5-phospho-alpha-D-ribose 1-diphosphate [RHEA:10800]
